Transport, extracellular in Enterococcus gallinarum ERR2221329 (part 1 of 2)
Subsystem of AGORA2 Enterococcus gallinarum ERR2221329, a genome-scale metabolic model of Enterococcus gallinarum ERR2221329, version 2.01. It holds 143 reactions and 190 genes.

reaction | equation | compartment | EC | gene rule | PMID
1,5-Diaminopentane (cadaverine) export | 1,5-Diaminopentane [cytosol] -> 1,5-Diaminopentane [extracellular space] | several | - | - | -
4-aminobenzoic acid transport via proton symport | 4-Aminobenzoate [extracellular space] + H+ [extracellular space] -> 4-Aminobenzoate [cytosol] + H+ [cytosol] | several | - | - | -
Acetaldehyde Reversible Transport | Acetaldehyde [extracellular space] <-> Acetaldehyde [cytosol] | several | - | - | -
N-acetylglucosamine transport via proton symport irreversible | N-acetyl-D-glucosamine [extracellular space] + H+ [extracellular space] -> N-acetyl-D-glucosamine [cytosol] + H+ [cytosol] | several | - | - | -
N-Acetyl-D-glucosamine transport via PEP:Pyr PTS | N-acetyl-D-glucosamine [extracellular space] + Phosphoenolpyruvate [cytosol] -> N-acetyl-D-glucosamine 6-phosphate(2-) [cytosol] + Pyruvate [cytosol] | several | 2.7.1.69 | unknown genes and ERR2221329.contigs.RAST.CDS.3129 | -
R acetoin diffusion | (R)-Acetoin [extracellular space] <-> (R)-Acetoin [cytosol] | several | - | - | -
acetate transporter | Acetate [extracellular space] <-> Acetate [cytosol] | several | - | - | -
Adenosylcobalamin transport via ABC system | Adenosylcobalamin [extracellular space] + ATP [cytosol] + H2O [cytosol] -> Adenosylcobalamin [cytosol] + ADP [cytosol] + H+ [cytosol] + phosphate [cytosol] | several | - | unknown gene and ERR2221329.contigs.RAST.CDS.1478 and unknown gene | -
L-alanyl-L-aspartate transport via ABC system | L-alanyl-L-aspartate [extracellular space] + ATP [cytosol] + H2O [cytosol] -> ADP [cytosol] + L-alanyl-L-aspartate [cytosol] + H+ [cytosol] + phosphate [cytosol] | several | - | (ERR2221329.contigs.RAST.CDS.2306 or ERR2221329.contigs.RAST.CDS.2838 or ERR2221329.contigs.RAST.CDS.1604 or ERR2221329.contigs.RAST.CDS.2427) or (ERR2221329.contigs.RAST.CDS.1602 or ERR2221329.contigs.RAST.CDS.2304) or (ERR2221329.contigs.RAST.CDS.1603 or ERR2221329.contigs.RAST.CDS.2307) or (ERR2221329.contigs.RAST.CDS.2695 or ERR2221329.contigs.RAST.CDS.1599 or ERR2221329.contigs.RAST.CDS.2834 or ERR2221329.contigs.RAST.CDS.2423 or ERR2221329.contigs.RAST.CDS.2303 or ERR2221329.contigs.RAST.CDS.1464 or ERR2221329.contigs.RAST.CDS.2561 or ERR2221329.contigs.RAST.CDS.3020 or ERR2221329.contigs.RAST.CDS.2610) | -
L-alanyl-L-glutamine transport via ABC system | L-alanyl-L-glutamine [extracellular space] + ATP [cytosol] + H2O [cytosol] -> ADP [cytosol] + L-alanyl-L-glutamine [cytosol] + H+ [cytosol] + phosphate [cytosol] | several | - | (ERR2221329.contigs.RAST.CDS.2838 or ERR2221329.contigs.RAST.CDS.2427 or ERR2221329.contigs.RAST.CDS.1604 or ERR2221329.contigs.RAST.CDS.2306) or (ERR2221329.contigs.RAST.CDS.1602 or ERR2221329.contigs.RAST.CDS.2304) or (ERR2221329.contigs.RAST.CDS.2307 or ERR2221329.contigs.RAST.CDS.1603) or (ERR2221329.contigs.RAST.CDS.2561 or ERR2221329.contigs.RAST.CDS.1464 or ERR2221329.contigs.RAST.CDS.2610 or ERR2221329.contigs.RAST.CDS.3020 or ERR2221329.contigs.RAST.CDS.2695 or ERR2221329.contigs.RAST.CDS.1599 or ERR2221329.contigs.RAST.CDS.2834 or ERR2221329.contigs.RAST.CDS.2423 or ERR2221329.contigs.RAST.CDS.2303) | -
L-alanyl-L-glutamate transport via ABC system | L-alanyl-L-glutamate [extracellular space] + ATP [cytosol] + H2O [cytosol] -> ADP [cytosol] + L-alanyl-L-glutamate [cytosol] + H+ [cytosol] + phosphate [cytosol] | several | - | (ERR2221329.contigs.RAST.CDS.2838 or ERR2221329.contigs.RAST.CDS.2427 or ERR2221329.contigs.RAST.CDS.1604 or ERR2221329.contigs.RAST.CDS.2306) or (ERR2221329.contigs.RAST.CDS.1602 or ERR2221329.contigs.RAST.CDS.2304) or (ERR2221329.contigs.RAST.CDS.2307 or ERR2221329.contigs.RAST.CDS.1603) or (ERR2221329.contigs.RAST.CDS.2610 or ERR2221329.contigs.RAST.CDS.3020 or ERR2221329.contigs.RAST.CDS.2561 or ERR2221329.contigs.RAST.CDS.1464 or ERR2221329.contigs.RAST.CDS.2834 or ERR2221329.contigs.RAST.CDS.2303 or ERR2221329.contigs.RAST.CDS.2423 or ERR2221329.contigs.RAST.CDS.2695 or ERR2221329.contigs.RAST.CDS.1599) | -
L-alanylglycine transport via ABC system | L-alanylglycine [extracellular space] + ATP [cytosol] + H2O [cytosol] -> ADP [cytosol] + L-alanylglycine [cytosol] + H+ [cytosol] + phosphate [cytosol] | several | - | (ERR2221329.contigs.RAST.CDS.1604 or ERR2221329.contigs.RAST.CDS.2427 or ERR2221329.contigs.RAST.CDS.2838 or ERR2221329.contigs.RAST.CDS.2306) or (ERR2221329.contigs.RAST.CDS.1602 or ERR2221329.contigs.RAST.CDS.2304) or (ERR2221329.contigs.RAST.CDS.1603 or ERR2221329.contigs.RAST.CDS.2307) or (ERR2221329.contigs.RAST.CDS.2561 or ERR2221329.contigs.RAST.CDS.1464 or ERR2221329.contigs.RAST.CDS.2610 or ERR2221329.contigs.RAST.CDS.3020 or ERR2221329.contigs.RAST.CDS.1599 or ERR2221329.contigs.RAST.CDS.2695 or ERR2221329.contigs.RAST.CDS.2303 or ERR2221329.contigs.RAST.CDS.2423 or ERR2221329.contigs.RAST.CDS.2834) | -
L-alanyl-L-histidine transport via ABC system | L-alanyl-L-histidine [extracellular space] + ATP [cytosol] + H2O [cytosol] -> ADP [cytosol] + L-alanyl-L-histidine [cytosol] + H+ [cytosol] + phosphate [cytosol] | several | - | (ERR2221329.contigs.RAST.CDS.2306 or ERR2221329.contigs.RAST.CDS.2838 or ERR2221329.contigs.RAST.CDS.1604 or ERR2221329.contigs.RAST.CDS.2427) or (ERR2221329.contigs.RAST.CDS.2304 or ERR2221329.contigs.RAST.CDS.1602) or (ERR2221329.contigs.RAST.CDS.2307 or ERR2221329.contigs.RAST.CDS.1603) or (ERR2221329.contigs.RAST.CDS.2834 or ERR2221329.contigs.RAST.CDS.2423 or ERR2221329.contigs.RAST.CDS.2303 or ERR2221329.contigs.RAST.CDS.2695 or ERR2221329.contigs.RAST.CDS.1599 or ERR2221329.contigs.RAST.CDS.3020 or ERR2221329.contigs.RAST.CDS.2610 or ERR2221329.contigs.RAST.CDS.1464 or ERR2221329.contigs.RAST.CDS.2561) | -
L-alanyl-L-leucine transport via ABC system | L-alanyl-L-leucine [extracellular space] + ATP [cytosol] + H2O [cytosol] -> ADP [cytosol] + L-alanyl-L-leucine [cytosol] + H+ [cytosol] + phosphate [cytosol] | several | - | (ERR2221329.contigs.RAST.CDS.2306 or ERR2221329.contigs.RAST.CDS.2427 or ERR2221329.contigs.RAST.CDS.1604 or ERR2221329.contigs.RAST.CDS.2838) or (ERR2221329.contigs.RAST.CDS.2304 or ERR2221329.contigs.RAST.CDS.1602) or (ERR2221329.contigs.RAST.CDS.2307 or ERR2221329.contigs.RAST.CDS.1603) or (ERR2221329.contigs.RAST.CDS.1464 or ERR2221329.contigs.RAST.CDS.2561 or ERR2221329.contigs.RAST.CDS.3020 or ERR2221329.contigs.RAST.CDS.2610 or ERR2221329.contigs.RAST.CDS.2695 or ERR2221329.contigs.RAST.CDS.1599 or ERR2221329.contigs.RAST.CDS.2834 or ERR2221329.contigs.RAST.CDS.2303 or ERR2221329.contigs.RAST.CDS.2423) | -
L-alanyl-L-threonine transport via ABC system | L-alanyl-L-threonine [extracellular space] + ATP [cytosol] + H2O [cytosol] -> ADP [cytosol] + L-alanyl-L-threonine [cytosol] + H+ [cytosol] + phosphate [cytosol] | several | - | (ERR2221329.contigs.RAST.CDS.2306 or ERR2221329.contigs.RAST.CDS.1604 or ERR2221329.contigs.RAST.CDS.2427 or ERR2221329.contigs.RAST.CDS.2838) or (ERR2221329.contigs.RAST.CDS.1602 or ERR2221329.contigs.RAST.CDS.2304) or (ERR2221329.contigs.RAST.CDS.1603 or ERR2221329.contigs.RAST.CDS.2307) or (ERR2221329.contigs.RAST.CDS.2303 or ERR2221329.contigs.RAST.CDS.2423 or ERR2221329.contigs.RAST.CDS.2834 or ERR2221329.contigs.RAST.CDS.1599 or ERR2221329.contigs.RAST.CDS.2695 or ERR2221329.contigs.RAST.CDS.2610 or ERR2221329.contigs.RAST.CDS.3020 or ERR2221329.contigs.RAST.CDS.2561 or ERR2221329.contigs.RAST.CDS.1464) | -
arbutin transport via PEP:Pyr PTS | Arbutin [extracellular space] + Phosphoenolpyruvate [cytosol] -> Arbutin 6-phosphate [cytosol] + Pyruvate [cytosol] | several | - | ERR2221329.contigs.RAST.CDS.3129 and unknown gene and (ERR2221329.contigs.RAST.CDS.1858 or ERR2221329.contigs.RAST.CDS.2770 or ERR2221329.contigs.RAST.CDS.2721 or ERR2221329.contigs.RAST.CDS.261 or ERR2221329.contigs.RAST.CDS.2553 or ERR2221329.contigs.RAST.CDS.242 or ERR2221329.contigs.RAST.CDS.3075 or ERR2221329.contigs.RAST.CDS.2722 or ERR2221329.contigs.RAST.CDS.1987) and (ERR2221329.contigs.RAST.CDS.1987 or ERR2221329.contigs.RAST.CDS.3075 or ERR2221329.contigs.RAST.CDS.2722 or ERR2221329.contigs.RAST.CDS.2553 or ERR2221329.contigs.RAST.CDS.242 or ERR2221329.contigs.RAST.CDS.261 or ERR2221329.contigs.RAST.CDS.2770 or ERR2221329.contigs.RAST.CDS.2721 or ERR2221329.contigs.RAST.CDS.1858) and (ERR2221329.contigs.RAST.CDS.242 or ERR2221329.contigs.RAST.CDS.2553 or ERR2221329.contigs.RAST.CDS.3075 or ERR2221329.contigs.RAST.CDS.2722 or ERR2221329.contigs.RAST.CDS.1987 or ERR2221329.contigs.RAST.CDS.2770 or ERR2221329.contigs.RAST.CDS.2721 or ERR2221329.contigs.RAST.CDS.1858 or ERR2221329.contigs.RAST.CDS.261) | -
L-arabinose transport via ABC system | L-arabinose [extracellular space] + ATP [cytosol] + H2O [cytosol] -> ADP [cytosol] + L-arabinose [cytosol] + H+ [cytosol] + phosphate [cytosol] | several | 3.6.3.17 | ((ERR2221329.contigs.RAST.CDS.2432 or ERR2221329.contigs.RAST.CDS.2812) and (ERR2221329.contigs.RAST.CDS.2431 or ERR2221329.contigs.RAST.CDS.869 or ERR2221329.contigs.RAST.CDS.2814) and ERR2221329.contigs.RAST.CDS.2813) or ERR2221329.contigs.RAST.CDS.2196 or ERR2221329.contigs.RAST.CDS.2201 or ERR2221329.contigs.RAST.CDS.2200 or (unknown gene and ERR2221329.contigs.RAST.CDS.2853 and unknown gene) or ERR2221329.contigs.RAST.CDS.2199 | -
arsenobetaine transport in via ABC system | Arsenobetaine [extracellular space] + ATP [cytosol] + H2O [cytosol] -> ADP [cytosol] + Arsenobetaine [cytosol] + H+ [cytosol] + phosphate [cytosol] | several | - | ERR2221329.contigs.RAST.CDS.427 and ERR2221329.contigs.RAST.CDS.426 and ERR2221329.contigs.RAST.CDS.426 | -
L-asparagine reversible transport via proton symport | L-asparagine [extracellular space] + H+ [extracellular space] <-> L-asparagine [cytosol] + H+ [cytosol] | several | - | - | -
Biotin transport via ABC system | ATP [cytosol] + Biotin [extracellular space] + H2O [cytosol] -> ADP [cytosol] + Biotin [cytosol] + H+ [cytosol] + phosphate [cytosol] | several | - | ERR2221329.contigs.RAST.CDS.2292 | -
Calcium transport via proton antiport, irreversible | calcium(2+) [extracellular space] + H+ [cytosol] -> calcium(2+) [cytosol] + H+ [extracellular space] | several | - | - | -
Cob(1)alamin transport via ABC system | ATP [cytosol] + Cob(I)alamin [extracellular space] + H2O [cytosol] -> ADP [cytosol] + Cob(I)alamin [cytosol] + H+ [cytosol] + phosphate [cytosol] | several | 3.6.3.33 | unknown gene and ERR2221329.contigs.RAST.CDS.1478 and unknown genes | -
Cob(II)alamin transport via ABC system | ATP [cytosol] + Cob(II)alamin [extracellular space] + H2O [cytosol] -> ADP [cytosol] + Cob(II)alamin [cytosol] + H+ [cytosol] + phosphate [cytosol] | several | - | unknown gene and ERR2221329.contigs.RAST.CDS.1478 and unknown gene | -
cadmium transport out via ABC system | ATP [cytosol] + Cadmium [cytosol] + H2O [cytosol] -> ADP [cytosol] + Cadmium [extracellular space] + H+ [cytosol] + phosphate [cytosol] | several | 3.6.3.3, 3.6.3.46 | ERR2221329.contigs.RAST.CDS.1024 or ERR2221329.contigs.RAST.CDS.1418 or ERR2221329.contigs.RAST.CDS.213 or ERR2221329.contigs.RAST.CDS.168 or ERR2221329.contigs.RAST.CDS.2939 or ERR2221329.contigs.RAST.CDS.197 or ERR2221329.contigs.RAST.CDS.262 or ERR2221329.contigs.RAST.CDS.211 or ERR2221329.contigs.RAST.CDS.1289 | -
cellobiose transport via PEPPyr PTS | cellobiose [extracellular space] + Phosphoenolpyruvate [cytosol] -> 6-Phospho-beta-D-glucosyl-(1,4)-D-glucose [cytosol] + Pyruvate [cytosol] | several | - | ((ERR2221329.contigs.RAST.CDS.2923 or ERR2221329.contigs.RAST.CDS.2416 or ERR2221329.contigs.RAST.CDS.223 or ERR2221329.contigs.RAST.CDS.738 or ERR2221329.contigs.RAST.CDS.341 or ERR2221329.contigs.RAST.CDS.2789 or ERR2221329.contigs.RAST.CDS.1467 or ERR2221329.contigs.RAST.CDS.1292 or ERR2221329.contigs.RAST.CDS.2953 or ERR2221329.contigs.RAST.CDS.2129 or ERR2221329.contigs.RAST.CDS.250 or ERR2221329.contigs.RAST.CDS.1294 or ERR2221329.contigs.RAST.CDS.2456 or ERR2221329.contigs.RAST.CDS.605 or ERR2221329.contigs.RAST.CDS.1947 or ERR2221329.contigs.RAST.CDS.2404) and (ERR2221329.contigs.RAST.CDS.222 or ERR2221329.contigs.RAST.CDS.737 or ERR2221329.contigs.RAST.CDS.2454 or ERR2221329.contigs.RAST.CDS.248 or ERR2221329.contigs.RAST.CDS.339)) or (ERR2221329.contigs.RAST.CDS.2198 or ERR2221329.contigs.RAST.CDS.340 or ERR2221329.contigs.RAST.CDS.2455 or ERR2221329.contigs.RAST.CDS.736 or ERR2221329.contigs.RAST.CDS.1366 or ERR2221329.contigs.RAST.CDS.224) | -
L-cysteinylglycine transport via ABC system | ATP [cytosol] + L-cysteinylglycine [extracellular space] + H2O [cytosol] -> ADP [cytosol] + L-cysteinylglycine [cytosol] + H+ [cytosol] + phosphate [cytosol] | several | - | (ERR2221329.contigs.RAST.CDS.2838 or ERR2221329.contigs.RAST.CDS.1604 or ERR2221329.contigs.RAST.CDS.2427 or ERR2221329.contigs.RAST.CDS.2306) or (ERR2221329.contigs.RAST.CDS.1602 or ERR2221329.contigs.RAST.CDS.2304) or (ERR2221329.contigs.RAST.CDS.1603 or ERR2221329.contigs.RAST.CDS.2307) or (ERR2221329.contigs.RAST.CDS.3020 or ERR2221329.contigs.RAST.CDS.2610 or ERR2221329.contigs.RAST.CDS.1464 or ERR2221329.contigs.RAST.CDS.2561 or ERR2221329.contigs.RAST.CDS.2834 or ERR2221329.contigs.RAST.CDS.2423 or ERR2221329.contigs.RAST.CDS.2303 or ERR2221329.contigs.RAST.CDS.2695 or ERR2221329.contigs.RAST.CDS.1599) | -
choline transport via ABC system | ATP [cytosol] + Choline [extracellular space] + H2O [cytosol] -> ADP [cytosol] + Choline [cytosol] + H+ [cytosol] + phosphate [cytosol] | several | - | ERR2221329.contigs.RAST.CDS.2153 and ERR2221329.contigs.RAST.CDS.2155 and ERR2221329.contigs.RAST.CDS.2154 and ERR2221329.contigs.RAST.CDS.2156 | -
Choline ABC transport | ATP [cytosol] + Choline sulfate [extracellular space] + H2O [cytosol] -> ADP [cytosol] + Choline sulfate [cytosol] + H+ [cytosol] + phosphate [cytosol] | several | - | ERR2221329.contigs.RAST.CDS.2155 and ERR2221329.contigs.RAST.CDS.2153 and ERR2221329.contigs.RAST.CDS.2156 and ERR2221329.contigs.RAST.CDS.2154 | -
CO2 Transporter via Diffusion | CO2 [extracellular space] <-> CO2 [cytosol] | several | - | - | -
cobalt transport in/out via permease (no H+) | Co2+ [cytosol] <-> Co2+ [extracellular space] | several | - | - | -
L-carnitine transport via ABC system | ATP [cytosol] + L-Carnitine [extracellular space] + H2O [cytosol] -> ADP [cytosol] + L-Carnitine [cytosol] + H+ [cytosol] + phosphate [cytosol] | several | - | ERR2221329.contigs.RAST.CDS.2155 and ERR2221329.contigs.RAST.CDS.2153 and ERR2221329.contigs.RAST.CDS.2154 and ERR2221329.contigs.RAST.CDS.2156 | -
Crotono-betaine ABC transport | ATP [cytosol] + crotonobetaine [extracellular space] + H2O [cytosol] -> ADP [cytosol] + crotonobetaine [cytosol] + H+ [cytosol] + phosphate [cytosol] | several | - | ERR2221329.contigs.RAST.CDS.426 and ERR2221329.contigs.RAST.CDS.426 and ERR2221329.contigs.RAST.CDS.427 | -
diacetyl transport out via proton antiport | Diacetyl [cytosol] + H+ [extracellular space] -> Diacetyl [extracellular space] + H+ [cytosol] | several | - | - | -
M-diaminopimelic acid ABC transport | meso-2,6-Diaminoheptanedioate [extracellular space] + ATP [cytosol] + H2O [cytosol] -> meso-2,6-Diaminoheptanedioate [cytosol] + ADP [cytosol] + H+ [cytosol] + phosphate [cytosol] | several | - | - | -
Fatty acid (dodecanoate) transport via facilitated irreversible diffusion | laurate [extracellular space] <-> laurate [cytosol] | several | - | - | -
Ethanolamine transport in via proton symport | Ethanolamine [extracellular space] + H+ [extracellular space] -> Ethanolamine [cytosol] + H+ [cytosol] | several | - | ERR2221329.contigs.RAST.CDS.1482 | -
ethanol reversible transport via proton symport | Ethanol [extracellular space] + H+ [extracellular space] <-> Ethanol [cytosol] + H+ [cytosol] | several | - | - | -
iron (II) transport via ABC system | ATP [cytosol] + Fe2+ [extracellular space] + H2O [cytosol] -> ADP [cytosol] + Fe2+ [cytosol] + H+ [cytosol] + phosphate [cytosol] | several | - | ERR2221329.contigs.RAST.CDS.313 | -
iron (III) transport via ABC system | ATP [cytosol] + Fe3+ [extracellular space] + H2O [cytosol] -> ADP [cytosol] + Fe3+ [cytosol] + H+ [cytosol] + phosphate [cytosol] | several | 3.6.3.30 | - | -
Ferrichrome transport via ABC module | ATP [cytosol] + Ferrichrome [extracellular space] + H2O [cytosol] -> ADP [cytosol] + Ferrichrome [cytosol] + H+ [cytosol] + phosphate [cytosol] | several | - | ERR2221329.contigs.RAST.CDS.984 and unknown gene and ERR2221329.contigs.RAST.CDS.987 | -
Folate secretion | Folate [cytosol] -> Folate [extracellular space] | several | - | - | -
formate transport in via proton symport | Formate [extracellular space] + H+ [extracellular space] <-> Formate [cytosol] + H+ [cytosol] | several | - | ERR2221329.contigs.RAST.CDS.2284 | -
D-fructose transport via PEP:Pyr PTS | D-Fructose [extracellular space] + Phosphoenolpyruvate [cytosol] -> D-Fructose 1-phosphate [cytosol] + Pyruvate [cytosol] | several | - | ERR2221329.contigs.RAST.CDS.3129 and ERR2221329.contigs.RAST.CDS.924 and ERR2221329.contigs.RAST.CDS.924 and ERR2221329.contigs.RAST.CDS.924 and unknown gene | -
Galactitol transport via PEP:Pyr PTS | galactitol [extracellular space] + Phosphoenolpyruvate [cytosol] -> Galactitol 1-phosphate [cytosol] + Pyruvate [cytosol] | several | - | (ERR2221329.contigs.RAST.CDS.24 or ERR2221329.contigs.RAST.CDS.2398) and unknown gene and (ERR2221329.contigs.RAST.CDS.22 or ERR2221329.contigs.RAST.CDS.2399) and ERR2221329.contigs.RAST.CDS.3129 and (ERR2221329.contigs.RAST.CDS.23 or ERR2221329.contigs.RAST.CDS.2397) | -
D-galactose transport via ABC system | ATP [cytosol] + D-Galactose [extracellular space] + H2O [cytosol] -> ADP [cytosol] + D-Galactose [cytosol] + H+ [cytosol] + phosphate [cytosol] | several | 3.6.3.17 | - | -
D-glucosamine transport via PEP:Pyr PTS | D-Glucosamine [extracellular space] + Phosphoenolpyruvate [cytosol] -> D-Glucosamine 6-phosphate [cytosol] + Pyruvate [cytosol] | several | - | ERR2221329.contigs.RAST.CDS.3129 and unknown gene | -
gbbtn[c] ABC transport | ATP [cytosol] + gamma-butyrobetaine [extracellular space] + H2O [cytosol] -> ADP [cytosol] + gamma-butyrobetaine [cytosol] + H+ [cytosol] + phosphate [cytosol] | several | - | ERR2221329.contigs.RAST.CDS.426 and ERR2221329.contigs.RAST.CDS.426 and ERR2221329.contigs.RAST.CDS.427 | -
D-gluconate transport via proton symport, reversible | D-gluconate [extracellular space] + H+ [extracellular space] <-> D-gluconate [cytosol] + H+ [cytosol] | several | - | - | -
D-glucose transport via ABC system | ATP [cytosol] + D-glucose [extracellular space] + H2O [cytosol] -> ADP [cytosol] + D-glucose [cytosol] + H+ [cytosol] + phosphate [cytosol] | several | 3.6.3.17 | (ERR2221329.contigs.RAST.CDS.2813 and (ERR2221329.contigs.RAST.CDS.2812 or ERR2221329.contigs.RAST.CDS.2432) and (ERR2221329.contigs.RAST.CDS.2814 or ERR2221329.contigs.RAST.CDS.2431 or ERR2221329.contigs.RAST.CDS.869)) or ERR2221329.contigs.RAST.CDS.2196 | -
D-glucose transport via PEP:Pyr PTS | D-glucose [extracellular space] + Phosphoenolpyruvate [cytosol] -> D-Glucose 6-phosphate [cytosol] + Pyruvate [cytosol] | several | - | (unknown gene and ERR2221329.contigs.RAST.CDS.3129 and unknown genes or ((ERR2221329.contigs.RAST.CDS.1544 or ERR2221329.contigs.RAST.CDS.1843) and (ERR2221329.contigs.RAST.CDS.1843 or ERR2221329.contigs.RAST.CDS.1544)) | -
L-glutamine transport via ABC system | ATP [cytosol] + L-glutamine [extracellular space] + H2O [cytosol] -> ADP [cytosol] + L-glutamine [cytosol] + H+ [cytosol] + phosphate [cytosol] | several | 3.6.3.21 | unknown gene and ERR2221329.contigs.RAST.CDS.1038 and ERR2221329.contigs.RAST.CDS.950 | -
4-aminobutyrate/glutamate antiport | 4-Aminobutanoate [cytosol] + L-glutamate [extracellular space] <-> 4-Aminobutanoate [extracellular space] + L-glutamate [cytosol] | several | - | ERR2221329.contigs.RAST.CDS.1716 | -
L-glutamate transport via proton symport, reversible | L-glutamate [extracellular space] + H+ [extracellular space] <-> L-glutamate [cytosol] + H+ [cytosol] | several | - | ERR2221329.contigs.RAST.CDS.2641 | -
Glycyl-L-asparagine transport via ABC system | ATP [cytosol] + Glycyl-L-asparagine [extracellular space] + H2O [cytosol] -> ADP [cytosol] + Glycyl-L-asparagine [cytosol] + H+ [cytosol] + phosphate [cytosol] | several | - | (ERR2221329.contigs.RAST.CDS.2838 or ERR2221329.contigs.RAST.CDS.2427 or ERR2221329.contigs.RAST.CDS.1604 or ERR2221329.contigs.RAST.CDS.2306) or (ERR2221329.contigs.RAST.CDS.2304 or ERR2221329.contigs.RAST.CDS.1602) or (ERR2221329.contigs.RAST.CDS.2307 or ERR2221329.contigs.RAST.CDS.1603) or (ERR2221329.contigs.RAST.CDS.1599 or ERR2221329.contigs.RAST.CDS.2695 or ERR2221329.contigs.RAST.CDS.2303 or ERR2221329.contigs.RAST.CDS.2423 or ERR2221329.contigs.RAST.CDS.2834 or ERR2221329.contigs.RAST.CDS.2561 or ERR2221329.contigs.RAST.CDS.1464 or ERR2221329.contigs.RAST.CDS.2610 or ERR2221329.contigs.RAST.CDS.3020) | -
Glycyl-L-aspartate transport via ABC system | ATP [cytosol] + Glycyl-L-aspartate [extracellular space] + H2O [cytosol] -> ADP [cytosol] + Glycyl-L-aspartate [cytosol] + H+ [cytosol] + phosphate [cytosol] | several | - | (ERR2221329.contigs.RAST.CDS.2306 or ERR2221329.contigs.RAST.CDS.1604 or ERR2221329.contigs.RAST.CDS.2427 or ERR2221329.contigs.RAST.CDS.2838) or (ERR2221329.contigs.RAST.CDS.1602 or ERR2221329.contigs.RAST.CDS.2304) or (ERR2221329.contigs.RAST.CDS.2307 or ERR2221329.contigs.RAST.CDS.1603) or (ERR2221329.contigs.RAST.CDS.2561 or ERR2221329.contigs.RAST.CDS.1464 or ERR2221329.contigs.RAST.CDS.2610 or ERR2221329.contigs.RAST.CDS.3020 or ERR2221329.contigs.RAST.CDS.1599 or ERR2221329.contigs.RAST.CDS.2695 or ERR2221329.contigs.RAST.CDS.2423 or ERR2221329.contigs.RAST.CDS.2303 or ERR2221329.contigs.RAST.CDS.2834) | -
Glycine betaine transport via ABC system | ATP [cytosol] + glycine betaine [extracellular space] + H2O [cytosol] -> ADP [cytosol] + glycine betaine [cytosol] + H+ [cytosol] + phosphate [cytosol] | several | - | (ERR2221329.contigs.RAST.CDS.426 and ERR2221329.contigs.RAST.CDS.427 and ERR2221329.contigs.RAST.CDS.426) or ERR2221329.contigs.RAST.CDS.1161 or ERR2221329.contigs.RAST.CDS.1162 or ERR2221329.contigs.RAST.CDS.427 | -
sn-Glycerol 3-phosphate transport via ABC system | ATP [cytosol] + Glycerol 3-phosphate [extracellular space] + H2O [cytosol] -> ADP [cytosol] + Glycerol 3-phosphate [cytosol] + H+ [cytosol] + phosphate [cytosol] | several | 3.6.3.20 | ERR2221329.contigs.RAST.CDS.1616 | -
Gly-Cys ABC transporter | ATP [cytosol] + Gly-Cys [extracellular space] + H2O [cytosol] -> ADP [cytosol] + Gly-Cys [cytosol] + H+ [cytosol] + phosphate [cytosol] | several | - | (ERR2221329.contigs.RAST.CDS.2306 or ERR2221329.contigs.RAST.CDS.2427 or ERR2221329.contigs.RAST.CDS.1604 or ERR2221329.contigs.RAST.CDS.2838) or (ERR2221329.contigs.RAST.CDS.1602 or ERR2221329.contigs.RAST.CDS.2304) or (ERR2221329.contigs.RAST.CDS.1603 or ERR2221329.contigs.RAST.CDS.2307) or (ERR2221329.contigs.RAST.CDS.1599 or ERR2221329.contigs.RAST.CDS.2695 or ERR2221329.contigs.RAST.CDS.2423 or ERR2221329.contigs.RAST.CDS.2303 or ERR2221329.contigs.RAST.CDS.2834 or ERR2221329.contigs.RAST.CDS.1464 or ERR2221329.contigs.RAST.CDS.2561 or ERR2221329.contigs.RAST.CDS.3020 or ERR2221329.contigs.RAST.CDS.2610) | -
Glycerol Transport via Channel | Glycerol [cytosol] <-> Glycerol [extracellular space] | several | - | ERR2221329.contigs.RAST.CDS.319 | -
Glycyl-L-glutamine transport via ABC system | ATP [cytosol] + Glycyl-L-glutamine [extracellular space] + H2O [cytosol] -> ADP [cytosol] + Glycyl-L-glutamine [cytosol] + H+ [cytosol] + phosphate [cytosol] | several | - | (ERR2221329.contigs.RAST.CDS.2306 or ERR2221329.contigs.RAST.CDS.1604 or ERR2221329.contigs.RAST.CDS.2427 or ERR2221329.contigs.RAST.CDS.2838) or (ERR2221329.contigs.RAST.CDS.2304 or ERR2221329.contigs.RAST.CDS.1602) or (ERR2221329.contigs.RAST.CDS.1603 or ERR2221329.contigs.RAST.CDS.2307) or (ERR2221329.contigs.RAST.CDS.1599 or ERR2221329.contigs.RAST.CDS.2695 or ERR2221329.contigs.RAST.CDS.2303 or ERR2221329.contigs.RAST.CDS.2423 or ERR2221329.contigs.RAST.CDS.2834 or ERR2221329.contigs.RAST.CDS.2561 or ERR2221329.contigs.RAST.CDS.1464 or ERR2221329.contigs.RAST.CDS.2610 or ERR2221329.contigs.RAST.CDS.3020) | -
Glycyl-L-glutamate transport via ABC system | ATP [cytosol] + Glycyl-L-glutamate [extracellular space] + H2O [cytosol] -> ADP [cytosol] + Glycyl-L-glutamate [cytosol] + H+ [cytosol] + phosphate [cytosol] | several | - | (ERR2221329.contigs.RAST.CDS.2838 or ERR2221329.contigs.RAST.CDS.2427 or ERR2221329.contigs.RAST.CDS.1604 or ERR2221329.contigs.RAST.CDS.2306) or (ERR2221329.contigs.RAST.CDS.1602 or ERR2221329.contigs.RAST.CDS.2304) or (ERR2221329.contigs.RAST.CDS.1603 or ERR2221329.contigs.RAST.CDS.2307) or (ERR2221329.contigs.RAST.CDS.2610 or ERR2221329.contigs.RAST.CDS.3020 or ERR2221329.contigs.RAST.CDS.2561 or ERR2221329.contigs.RAST.CDS.1464 or ERR2221329.contigs.RAST.CDS.2303 or ERR2221329.contigs.RAST.CDS.2423 or ERR2221329.contigs.RAST.CDS.2834 or ERR2221329.contigs.RAST.CDS.1599 or ERR2221329.contigs.RAST.CDS.2695) | -
Transport of Glycylleucine by the Apical Pept1 Amino Acid Transporters | Glycylleucine [extracellular space] + H+ [extracellular space] -> Glycylleucine [cytosol] + H+ [cytosol] | several | - | (ERR2221329.contigs.RAST.CDS.2838 or ERR2221329.contigs.RAST.CDS.1604 or ERR2221329.contigs.RAST.CDS.2427 or ERR2221329.contigs.RAST.CDS.2306) or (ERR2221329.contigs.RAST.CDS.1602 or ERR2221329.contigs.RAST.CDS.2304) or (ERR2221329.contigs.RAST.CDS.1603 or ERR2221329.contigs.RAST.CDS.2307) or (ERR2221329.contigs.RAST.CDS.2610 or ERR2221329.contigs.RAST.CDS.3020 or ERR2221329.contigs.RAST.CDS.2561 or ERR2221329.contigs.RAST.CDS.1464 or ERR2221329.contigs.RAST.CDS.2834 or ERR2221329.contigs.RAST.CDS.2303 or ERR2221329.contigs.RAST.CDS.2423 or ERR2221329.contigs.RAST.CDS.2695 or ERR2221329.contigs.RAST.CDS.1599) | -
Glycyl-L-methionine transport via ABC system | ATP [cytosol] + Glycyl-L-methionine [extracellular space] + H2O [cytosol] -> ADP [cytosol] + Glycyl-L-methionine [cytosol] + H+ [cytosol] + phosphate [cytosol] | several | - | (ERR2221329.contigs.RAST.CDS.2306 or ERR2221329.contigs.RAST.CDS.2838 or ERR2221329.contigs.RAST.CDS.1604 or ERR2221329.contigs.RAST.CDS.2427) or (ERR2221329.contigs.RAST.CDS.1602 or ERR2221329.contigs.RAST.CDS.2304) or (ERR2221329.contigs.RAST.CDS.1603 or ERR2221329.contigs.RAST.CDS.2307) or (ERR2221329.contigs.RAST.CDS.2610 or ERR2221329.contigs.RAST.CDS.3020 or ERR2221329.contigs.RAST.CDS.2561 or ERR2221329.contigs.RAST.CDS.1464 or ERR2221329.contigs.RAST.CDS.2423 or ERR2221329.contigs.RAST.CDS.2303 or ERR2221329.contigs.RAST.CDS.2834 or ERR2221329.contigs.RAST.CDS.1599 or ERR2221329.contigs.RAST.CDS.2695) | -